Pectin degradation in Agrocybe pediades

Class: Glycan metabolism. Proteins placed by automatic annotation (unreviewed entries).

Sub-pathway: 2-dehydro-3-deoxy-D-gluconate from pectin
Step 1 of 5: pectinesterase (EC 3.1.1.11). Genes: D9613_005802 (A0A8H4QTW9), D9613_005803 (A0A8H4QUY6)
  [(1->4)-alpha-D-galacturonosyl methyl ester](n) + n H2O = [(1->4)-alpha-D-galacturonosyl](n) + n methanol + n H(+) [RHEA:22380]

Not placed at a step:
Other members. Genes: D9613_005713 (A0A8H4QV54)
